# Casein kinase I isoform epsilon (Csnk1e, UniProt Q8R389)

Organism: Mus musculus
EC: 2.7.11.1

## Regulation
[Casein kinase I isoform epsilon:Phosphate] activates (+) [Period circadian protein homolog 1:Phosphate]

## Function
Casein kinases are operationally defined by their preferential utilization of acidic proteins such as caseins as substrates. Can phosphorylate a large number of proteins. Participates in Wnt signaling. Phosphorylates DVL1. Central component of the circadian clock. In balance with PP1, determines the circadian period length, through the regulation of the speed and rhythmicity of PER1 and PER2 phosphorylation. Controls PER1 and PER2 nuclear transport and degradation. Inhibits cytokine-induced granuloytic differentiation.